Menaquinone biosynthesis in Desulfosediminicola ganghwensis IMCC35004

Genome GCF_005116675.2 (Thermodesulfobacteriota); 7 of 12 orthologous groups present.

- MenH, 2-succinyl-6-hydroxy-2,4-cyclohexadiene-1-carboxylate synthase (COG0596; EC 4.2.99.20): FCL45_RS07955 (WP_136797258.1, 258 aa), FCL45_RS10355 (WP_136796355.1, 383 aa), FCL45_RS14155 (WP_136795836.1, 290 aa), FCL45_RS14720 (WP_136799249.1, 278 aa), FCL45_RS20100 (WP_136797946.1, 275 aa)
- MenE/FadK, O-succinylbenzoic acid-CoA ligase (COG0318; EC 6.2.1.26): FCL45_RS00080 (WP_136795274.1, 963 aa), FCL45_RS01645 (WP_136798626.1, 550 aa), FCL45_RS07030 (WP_136798977.1, 511 aa), FCL45_RS09575 (WP_136798864.1, 1304 aa), FCL45_RS13115 (WP_136797829.1, 560 aa), FCL45_RS14160 (WP_136795835.1, 543 aa), FCL45_RS17000 (WP_136799645.1, 494 aa)
- FadM, 1,4-dihydroxy-2-naphthoyl-CoA hydrolase (COG0824; EC 3.1.2.28): FCL45_RS08145 (WP_136799881.1, 148 aa), FCL45_RS10035 (WP_136796296.1, 133 aa), FCL45_RS22980 (WP_136795682.1, 156 aa)
- MenA, 1,4-dihydroxy-2-naphthoate polyprenyltransferase (COG1575; EC 2.5.1.74): FCL45_RS24210 (WP_136795244.1, 294 aa)
- MqnA, Chorismate dehydratase (COG1427; EC 4.2.1.151): FCL45_RS13870 (WP_136795888.1, 282 aa)
- MtnN, Futalosine hydrolase (COG0775; EC 3.2.2.26): FCL45_RS07595 (WP_136797379.1, 232 aa), FCL45_RS20820 (WP_136796951.1, 220 aa)
- MqnD, 1,4-dihydroxy-6-naphtoate synthase (COG2107; EC 4.1.-.-): FCL45_RS20815 (WP_136796950.1, 281 aa)
Not found in this genome: MenF (COG1169), MenD (COG1165), MenC (COG1441), MenB (COG0447), Add (COG1816)
